A KEGG organism pathway
Organism: Aspergillus chevalieri (Eukaryotes > Fungi > Ascomycetes > Eurotiomycetes)
Projected from a reference pathway through KEGG orthologs, so not all of it need apply to this organism.
Only part of this genome's gene assignments is listed here.

Interactions and regulation (reference wiring, genes placed by orthology):
- Key: -> activation, -| inhibition, => induced expression, =| repressed expression, --- binding, -+- dissociation, ..> indirect effect, -/- lost interaction, ... state change.
- RAD50 --- MRE11

Genes:
- MCM5 (ACHE_50999A): minichromosome maintenance protein 5 [K02209; EC 5.6.2.3]
- MCM7 (ACHE_40984A): DNA replication licensing factor MCM7 [K02210; EC 5.6.2.3]
- ACHE_50462S: uncharacterized protein [K02212; EC 5.6.2.3]
- CHK1 (ACHE_10546A): Chk1 protein kinase [K02216; EC 2.7.11.1]
- POL3 (ACHE_60333A): DNA-directed DNA polymerase delta [K02327; EC 2.7.7.7]
- MCM2 (ACHE_20124A): MCM DNA helicase complex subunit [K02540; EC 5.6.2.3]
- MCM3 (ACHE_11567A): MCM DNA helicase complex subunit [K02541; EC 5.6.2.3]
- MCM6 (ACHE_41082A): MCM DNA helicase complex subunit mcm6 [K02542; EC 5.6.2.3]
- TOP3 (ACHE_20817S): DNA topoisomerase [K03165; EC 5.6.2.1]
- ACHE_20650S: uncharacterized protein [K03657; EC 5.6.2.4]
- RAD51 (ACHE_30830S): DNA repair protein RAD51 [K04482]
- TEL1 (ACHE_41297A): serine/threonine-protein kinase Tel1 [K04728; EC 2.7.11.1]
- MEC1 (ACHE_31021A): serine/threonine-protein kinase M1 [K06640; EC 2.7.11.1]
- ACHE_40251S: uncharacterized protein [K06641; EC 2.7.11.1]
- RAD17 (ACHE_80220S): cell cycle checkpoint protein [K06662]
- RFA1 (ACHE_80227S): replication factor A1 [K07466]
- MLH1 (ACHE_41180A): DNA mismatch repair protein MLH1 [K08734]
- MSH6 (ACHE_11407A): DNA mismatch repair protein MSH6 [K08737]
- MUS81 (ACHE_20255S): crossover junction endonuclease MUS81 [K08991; EC 3.1.22.-]
- UBC13 (ACHE_50835S): ubiquitin-conjugating enzyme 13 [K10580; EC 2.3.2.23]
- RAD18 (ACHE_60321S): E3 ubiquitin-protein ligase rad18 [K10627; EC 2.3.2.27]
- MMS2 (ACHE_10256S): ubiquitin-conjugating enzyme E2 variant [K10704]
- RFA2 (ACHE_60132A): replication factor A2 [K10739]
- DNA2 (ACHE_10269A): tripartite DNA replication factor [K10742; EC 5.6.2.3, 3.1.-.-]
- EXO1 (ACHE_40417S): exonuclease 1 [K10746; EC 3.1.-.-]
- ACHE_50925A: uncharacterized protein [K10747; EC 6.5.1.1, 6.5.1.6, 6.5.1.7]
- MRE11 (ACHE_60098S): double-strand break repair protein MRE11 [K10865]
- RAD50 (ACHE_10313A): DNA repair protein RAD50 [K10866; EC 3.6.-.-]
- RAD54 (ACHE_10522A): DNA repair and recombination protein RAD54 and RAD54-like protein [K10875; EC 5.6.2.-]
- RDH54 (ACHE_30672A): DNA repair and recombination protein RAD54B [K10877; EC 5.6.2.-]
- SGS1 (ACHE_80403S): ATP-dependent DNA helicase sgs1 [K10901; EC 5.6.2.4]
- ACHE_40581A: uncharacterized protein [K10994; EC 3.1.11.2]
- HTZ1 (ACHE_51084S): histone H2A.Z [K11251]
- HTA1 (ACHE_70557A): histone H2A [K11251]
- MPH1 (ACHE_11771S): 3'-5' DNA helicase [K14635; EC 5.6.2.4]
- SLX1 (ACHE_50697A): structure-specific endonuclease subunit SLX1 [K15078; EC 3.6.1.-]
- SMC5 (ACHE_50860A): structural maintenance of chromosomes protein 5 [K22803]
- SMC6 (ACHE_70549S): structural maintenance of chromosomes protein 6 [K22804]
- ACHE_40311A: uncharacterized protein [K22817; EC 2.3.2.27]
- NSE4 (ACHE_50568A): non-structural maintenance of chromosomes element 4 [K22825]

The pathway described above: Homologous recombination - Aspergillus chevalieri
KEGG pathway ache03440
Class: Genetic Information Processing > Replication and repair

Homologous recombination (HR) is essential for the accurate repair of DNA double-strand breaks (DSBs), potentially lethal lesions. HR takes place in the late S-G2 phase of the cell cycle and involves the generation of a single-stranded region of DNA, followed by strand invasion, formation of a Holliday junction, DNA synthesis using the intact strand as a template, branch migration and resolution. It is investigated that RecA/Rad51 family proteins play a central role. The breast cancer susceptibility protein Brca2 and the RecQ helicase BLM (Bloom syndrome mutated) are tumor suppressors that maintain genome integrity, at least in part, through HR.
